AGORA2 Bifidobacterium pseudocatenulatum ERR2221142: Citric acid cycle
Organism: Bifidobacterium pseudocatenulatum ERR2221142
13 reactions and 6 genes.

reaction | equation | compartment | EC | gene rule | PMID
aconitase (half-reaction A, Citrate hydro-lyase) | Citrate <=> cis-Aconitate + Water | cytosol | 4.2.1.3 | ERR2221142.contigs.RAST.CDS.647 and unknown gene | -
aconitase (half-reaction B, Isocitrate hydro-lyase) | cis-Aconitate + Water <=> Isocitrate | cytosol | 4.2.1.3 | unknown gene and ERR2221142.contigs.RAST.CDS.647 | -
Oxaloacetate synthase, reversible | Citrate + Coenzyme A + proton <=> Acetyl-CoA + Water + Oxaloacetate | cytosol | 2.3.3.1, 2.3.3.3, 4.1.3.7 | ERR2221142.contigs.RAST.CDS.1622 | -
Malate Dehydrogenase | L-malate + Nicotinamide adenine dinucleotide <=> proton + Nicotinamide adenine dinucleotide - reduced + Oxaloacetate | cytosol | 1.1.1.299, 1.1.1.37 | - | -
phosphoenolpyruvate carboxykinase | ATP + Oxaloacetate => ADP + Carbon dioxide + Phosphoenolpyruvate | cytosol | 4.1.1.49 | - | -
succinate dehyrdogenase | Flavin adenine dinucleotide reduced + Ubiquinone-8 <=> Flavin adenine dinucleotide oxidized + Ubiquinol-8 | cytosol | 1.3.99.1 | ERR2221142.contigs.RAST.CDS.1778 and ERR2221142.contigs.RAST.CDS.1779 | -
fumarate reductase | Fumarate + Menaquinol 8 => Menaquinone 8 + Succinate | cytosol | 1.3.99.1 | ERR2221142.contigs.RAST.CDS.1779 or (ERR2221142.contigs.RAST.CDS.1779 and ERR2221142.contigs.RAST.CDS.1778) | -
succinate dehydrogenase | Flavin adenine dinucleotide oxidized + Succinate <=> Flavin adenine dinucleotide reduced + Fumarate | cytosol | 1.3.5.2 | ERR2221142.contigs.RAST.CDS.1778 and unknown gene and ERR2221142.contigs.RAST.CDS.1779 | -
fumarate reductase | 2-Demethylmenaquinol 8 + Fumarate => 2-Demethylmenaquinone 8 + Succinate | cytosol | 1.3.99.1 | ERR2221142.contigs.RAST.CDS.1779 or (ERR2221142.contigs.RAST.CDS.1779 and ERR2221142.contigs.RAST.CDS.1778) | -
succinate dehydrogenase (irreversible) | Ubiquinone-8 + Succinate => Fumarate + Ubiquinol-8 | cytosol | 1.3.5.2 | ERR2221142.contigs.RAST.CDS.1779 or (ERR2221142.contigs.RAST.CDS.1779 and ERR2221142.contigs.RAST.CDS.1778) | -
fumarate reductase | Fumarate + Ubiquinol-8 => Ubiquinone-8 + Succinate | cytosol | 1.3.99.1 | - | -
succinyl-CoA synthetase (ADP-forming) | ATP + Coenzyme A + Succinate <=> ADP + hydrogenphosphate + Succinyl-CoA | cytosol | 6.2.1.5 | ERR2221142.contigs.RAST.CDS.886 and ERR2221142.contigs.RAST.CDS.885 | -
Fumarase | Fumarate + Water <=> L-malate | cytosol | 4.2.1.2 | - | -

Genes: ERR2221142.contigs.RAST.CDS.647, ERR2221142.contigs.RAST.CDS.1779, ERR2221142.contigs.RAST.CDS.1778, ERR2221142.contigs.RAST.CDS.1622, ERR2221142.contigs.RAST.CDS.886, ERR2221142.contigs.RAST.CDS.885